Pectin biosynthesis in Sphaeroforma arctica JP610

Class: Glycan metabolism. Proteins placed by automatic annotation (unreviewed entries).

Other members. Genes: SARC_12946 (A0A0L0FDE7)
